Cysteine biosynthesis in Brevibacterium aurantiacum SMQ-1335

Genome GCF_001729525.1 (Actinomycetota); 5 of 8 orthologous groups present.

- CysN, Sulfate adenylyltransferase large subunit (COG2895; EC 2.7.7.4): BLSMQ_RS05870 (WP_069599759.1, 448 aa)
  sulfate + ATP + H(+) = adenosine 5'-phosphosulfate + diphosphate
- CysH, Phosphoadenylyl sulfate (PAPS) reductase (COG0175; EC 1.8.4.8): BLSMQ_RS05860 (WP_069599757.1, 257 aa), BLSMQ_RS05865 (WP_181871792.1, 308 aa)
  [thioredoxin]-disulfide + sulfite + adenosine 3',5'-bisphosphate + 2 H(+) = [thioredoxin]-dithiol + 3'-phosphoadenylyl sulfate
- CysI, Sulfite reductase beta subunit (hemoprotein) (COG0155; EC 1.8.1.2): BLSMQ_RS05855 (WP_029417151.1, 567 aa)
  hydrogen sulfide + 3 NADP(+) + 3 H2O = sulfite + 3 NADPH + 4 H(+)
- CysE, Serine acetyltransferase (COG1045; EC 2.3.1.30): BLSMQ_RS13445 (WP_096161181.1, 226 aa)
  L-serine + acetyl-CoA = O-acetyl-L-serine + CoA
- CysK, Cysteine synthase (COG0031; EC 2.5.1.47): BLSMQ_RS01065 (WP_069599221.1, 374 aa), BLSMQ_RS13450 (WP_069600501.1, 308 aa)
  O-acetyl-L-serine + hydrogen sulfide = L-cysteine + acetate
Not found in this genome: MET3 (COG2046), CysC (COG0529), CysJ (COG0369)
